CDP-diacylglycerol biosynthesis in Hepatospora eriocheir

Class: Phospholipid metabolism. Proteins placed by automatic annotation (unreviewed entries).

Sub-pathway: CDP-diacylglycerol from sn-glycerol 3-phosphate
Step 3 of 3: phosphatidate cytidylyltransferase (EC 2.7.7.41). Genes: CDS1 (HERIO_32, A0A1X0QED6)
  a 1,2-diacyl-sn-glycero-3-phosphate + CTP + H(+) = a CDP-1,2-diacyl-sn-glycerol + diphosphate [RHEA:16229]
